tetrapyrrole biosynthesis I (from glutamate) in Chlorella ohadii
Subsystem of Chlorella Ohadii GEM (fayazsoleymani/c_ohadii_GEM), a genome-scale metabolic model of Chlorella ohadii. It holds 6 reactions and 7 genes.

reaction | equation | compartment | EC | gene rule | PMID
uroporphyrinogen III cosynthetase;uroporphyrinogen-III synthase;uroporphyrinogen III synthase | preuroporphyrinogen → H2O + uroporphyrinogen-III | chloroplast | 4.2.1.75 | KAI7846011.1 | -
glutamyl-tRNAGlu synthetase;glutamatemdashtRNA ligase | ATP + GLT-tRNAs + L-glutamate → Charged-GLT-tRNAs + AMP + diphosphate | mitochondrion | 6.1.1.17 | KAI7838189.1 | -
glutamyl-tRNA reductase | H+ + NADPH + Charged-GLT-tRNAs → (S)-4-amino-5-oxopentanoate + NADP+ + GLT-tRNAs | chloroplast | 1.2.1.70 | KAI7837057.1 | -
glutamate-1-semialdehyde aminotransferase;glutamate-1-semialdehyde 2,1-aminomutase | (S)-4-amino-5-oxopentanoate → 5-aminolevulinate | chloroplast | 5.4.3.8 | KAI7843410.1 | -
hydroxymethylbilane synthase;porphobilinogen deaminase | 4 porphobilinogen + H2O → 4 ammonium + preuroporphyrinogen | mitochondrion | 2.5.1.61 | KAI7844903.1 or KAI7844904.1 | -
porphobilinogen synthase | 2 5-aminolevulinate → H+ + 2 H2O + porphobilinogen | thylakoidPlastid | 4.2.1.24 | KAI7836625.1 | -

Genes: KAI7843410.1, KAI7846011.1, KAI7838189.1, KAI7837057.1, KAI7844903.1, KAI7844904.1, KAI7836625.1